MapMan bin: Cell cycle organisation > mitosis and meiosis > sister chromatid separation > cohesin regulator complex > meiotic-specific Kleisin-type component SYN1
Species: Brachypodium distachyon
Database: MapMan bin assignment (PLAZA 5.0)
Identifier: 13.3.4.1.4
Parent bin: Cell cycle organisation > mitosis and meiosis > sister chromatid separation > cohesin regulator complex

Genes assigned to this bin (2):
- LOC100824802 (sister chromatid cohesion 1 protein 1)
- Bradi1g27344
